Malonyl-CoA biosynthesis in Burkholderia cenocepacia J2315

Class: Lipid metabolism. Proteins placed by automatic annotation (unreviewed entries).

Sub-pathway: malonyl-CoA from acetyl-CoA
Step 1 of 1: biotin carboxylase (EC 6.3.4.14). Genes: accC (BCAL3421, B4E5V1)
  N(6)-biotinyl-L-lysyl-[protein] + hydrogencarbonate + ATP = N(6)-carboxybiotinyl-L-lysyl-[protein] + ADP + phosphate + H(+) [RHEA:13501]
